Organism: Mus musculus (translated from human by orthology)
Evidence: text mining, prediction, high-throughput screens or automatic expansion of pathway diagrams; not curated as such by hand

Text-mined or predicted regulation:
Foxa1 (Hepatocyte nuclear factor 3-alpha) regulates transcription of [this gene product] [PAZAR, DoRothEA confidence D; PMID 21572391]
Transcription factors without a cited paper, each regulates transcription of [this gene product]: Cebpa, Ctcf, Egr1, Esr1, Fos, Gata2, Gata3, Hnf4a, Mitf, Prdm14, Tfap2c, Tp53 [PAZAR, DoRothEA confidence D]; Eomes, Sox11, Tp73 [ReMap, DoRothEA confidence D]; Stat1 [HOCOMOCO, PAZAR, DoRothEA confidence C]

Target: Plpp4
Identifier: Q0VBU9
Protein name: Phospholipid phosphatase 4